XMP biosynthesis via de novo pathway in Corynebacterium mustelae

Class: Purine metabolism. Proteins placed by automatic annotation (unreviewed entries).

Sub-pathway: XMP from IMP
Step 1 of 1: IMP dehydrogenase (EC 1.1.1.205). Genes: guaB (CMUST_02840, A0A0G3H1C7)
  IMP + NAD(+) + H2O = XMP + NADH + H(+) [RHEA:11708]
